Organism: Lotus japonicus
Source: MapMan bin assignment (MapMan store resource 543)

Genes assigned to this bin (1):
- lotjagi5g1v0152500

MapMan bin: Cellular respiration > oxidative phosphorylation > NADH dehydrogenase complex > non-core modules > alpha subcomplex > component NDUFA9/39kDa
Identifier: 2.4.1.4.1.8
Parent bin: Cellular respiration > oxidative phosphorylation > NADH dehydrogenase complex > non-core modules > alpha subcomplex
